(S)-3-hydroxy-3-methylglutaryl-CoA degradation in Blastomyces gilchristii SLH14081

Class: Metabolic intermediate metabolism. Proteins placed by automatic annotation (unreviewed entries).

Sub-pathway: acetoacetate from (S)-3-hydroxy-3-methylglutaryl-CoA
Step 1 of 1: hydroxymethylglutaryl-CoA lyase (EC 4.1.3.4). Genes: BDBG_05573 (A0A179URQ0)
  (3S)-3-hydroxy-3-methylglutaryl-CoA = acetoacetate + acetyl-CoA [RHEA:24404]
